Organism: Larkinella knui. Proteins placed by automatic annotation (unreviewed entries).

Sub-pathway: L-tryptophan from chorismate
Step 2 of 5: anthranilate phosphoribosyltransferase (EC 2.4.2.18). Genes: trpD (EHT87_31065, A0A3P1C8V2)
  N-(5-phospho-beta-D-ribosyl)anthranilate + diphosphate = 5-phospho-alpha-D-ribose 1-diphosphate + anthranilate [RHEA:11768]
Step 3 of 5: phosphoribosylanthranilate isomerase (EC 5.3.1.24). Genes: trpF (EHT87_31075, A0A3P1C8R6), trpF (EHT87_13520, A0A3P1CR25)
  N-(5-phospho-beta-D-ribosyl)anthranilate = 1-(2-carboxyphenylamino)-1-deoxy-D-ribulose 5-phosphate [RHEA:21540]
Step 4 of 5: indole-3-glycerol-phosphate synthase (EC 4.1.1.48). Genes: trpC (EHT87_31070, A0A3P1C8V6)
  1-(2-carboxyphenylamino)-1-deoxy-D-ribulose 5-phosphate + H(+) = (1S,2R)-1-C-(indol-3-yl)glycerol 3-phosphate + CO2 + H2O [RHEA:23476]
Step 5 of 5: tryptophan synthase (EC 4.2.1.20). Genes: trpB (EHT87_31080, A0A3P1C8S2), trpA (EHT87_31085, A0A3P1C8T0), trpB (EHT87_03415, A0A3P1CW12)
  (1S,2R)-1-C-(indol-3-yl)glycerol 3-phosphate + L-serine = D-glyceraldehyde 3-phosphate + L-tryptophan + H2O [RHEA:10532]

Not placed at a step:
Other members. Genes: EHT87_02220 (A0A3P1CUU0)

Pathway: L-tryptophan biosynthesis (amino-acid biosynthesis) in Larkinella knui.
